Organism: Homo sapiens

Components:
SUMO3 (Small ubiquitin-related modifier 3, UniProt P55854)
TDG (G/T mismatch-specific thymine DNA glycosylase, UniProt Q13569)
SAE1 (SUMO-activating enzyme subunit 1, UniProt Q9UBE0)

hu.MAP: huMAP3_13622.1
Evidence: machine learning method evidence used in automatic assertion (ECO:0008004)

Complex: Predicted complex SAE1-SUMO3-TDG
Complex Portal accession: CPX-19113